A KEGG organism pathway
Organism: Polynucleobacter asymbioticus (Prokaryotes > Bacteria > Betaproteobacteria > Polynucleobacter)
The steps and any description are KEGG's general ones. This genome's genes are matched to them by orthology.

## Reaction sequence 1 (genes listed for only part of it)
(1) Acetyl-CoA => Pyruvate. Reaction R01196 or R10866. No gene is listed for this step.
(2) Pyruvate => Phosphoenolpyruvate. ATP + Pyruvate + H2O <=> AMP + Phosphoenolpyruvate + Orthophosphate (R00199, EC 2.7.9.2). Catalysed by pyruvate, water dikinase: Pnuc_1433.
(3) Phosphoenolpyruvate => Oxaloacetate. Reaction R00345. No gene is listed for this step.
(4) Oxaloacetate => (S)-Malate. (S)-Malate + NAD+ <=> Oxaloacetate + NADH + H+ (R00342, EC 1.1.1.37). Catalysed by malate dehydrogenase: Pnuc_0756.
(5) (S)-Malate <=> Fumarate. (S)-Malate <=> Fumarate + H2O (R01082, EC 4.2.1.2). Catalysed by fumarate hydratase, class I: Pnuc_1139; fumarate hydratase, class II: Pnuc_1618.
(6) Fumarate <=> Succinate. Quinone + Succinate <=> Hydroquinone + Fumarate (R02164, EC 1.3.5.1). Catalysed by succinate dehydrogenase flavoprotein subunit: Pnuc_0760; succinate dehydrogenase iron-sulfur subunit: Pnuc_0761; succinate dehydrogenase cytochrome b subunit: Pnuc_0758; succinate dehydrogenase membrane anchor subunit: Pnuc_0759.
(7) Succinate => Succinyl-CoA. ATP + Succinate + CoA <=> ADP + Orthophosphate + Succinyl-CoA (R00405, EC 6.2.1.5). Catalysed by succinyl-CoA synthetase alpha subunit: Pnuc_1830; succinyl-CoA synthetase beta subunit: Pnuc_1831.
(8) Succinyl-CoA => 2-Oxoglutarate. Reaction R01197. No gene is listed for this step.
(9) 2-Oxoglutarate => Isocitrate. Isocitrate + NADP+ <=> 2-Oxoglutarate + CO2 + NADPH + H+ (R00267, EC 1.1.1.42). Catalysed by isocitrate dehydrogenase: Pnuc_0366.
(10) Isocitrate => cis-Aconitate. Isocitrate <=> cis-Aconitate + H2O (R01900, EC 4.2.1.3). Catalysed by aconitate hydratase 2 / 2-methylisocitrate dehydratase: Pnuc_0942.
(11) cis-Aconitate => Citrate. Citrate <=> cis-Aconitate + H2O (R01325, EC 4.2.1.3). Catalysed by aconitate hydratase 2 / 2-methylisocitrate dehydratase: Pnuc_0942.
(12) Citrate => (3S)-Citryl-CoA. Reaction R01322. No gene is listed for this step.
(13) (3S)-Citryl-CoA => Oxaloacetate + Acetyl-CoA. Reaction R00354. No gene is listed for this step.

## Further reactions
- Acetyl-CoA => Malonyl-CoA. ATP + Acetyl-CoA + HCO3- <=> ADP + Orthophosphate + Malonyl-CoA (R00742, EC 6.4.1.2). Catalysed by acetyl-CoA carboxylase, biotin carboxylase subunit: Pnuc_0209; acetyl-CoA carboxylase carboxyl transferase subunit alpha: Pnuc_0860; acetyl-CoA carboxylase carboxyl transferase subunit beta: Pnuc_0774; acetyl-CoA carboxylase biotin carboxyl carrier protein: Pnuc_0210.
- (R)-Methylmalonyl-CoA <=> Succinyl-CoA (R00833, EC 5.4.99.2). Catalysed by methylmalonyl-CoA mutase: Pnuc_0910.
- 3-Methylfumaryl-CoA => (3S)-Citramalyl-CoA. 3-Methylfumaryl-CoA + H2O <=> (3S)-Citramalyl-CoA (R09282, EC 4.2.1.153). Catalysed by 3-methylfumaryl-CoA hydratase: Pnuc_1241.
- 4-Hydroxybutyryl-CoA => Crotonoyl-CoA. 4-Hydroxybutyryl-CoA <=> Crotonoyl-CoA + H2O (R10782, EC 4.2.1.120). Catalysed by 4-hydroxybutyryl-CoA dehydratase / vinylacetyl-CoA-Delta-isomerase: Pnuc_0370.
- Acetoacetyl-CoA => Acetyl-CoA. 2 Acetyl-CoA <=> CoA + Acetoacetyl-CoA (R00238, EC 2.3.1.9). Catalysed by acetyl-CoA C-acetyltransferase: Pnuc_0927, Pnuc_1502.
- 10-Formyltetrahydrofolate => 5,10-Methenyltetrahydrofolate. 5,10-Methenyltetrahydrofolate + H2O <=> 10-Formyltetrahydrofolate + H+ (R01655, EC 3.5.4.9). Catalysed by methylenetetrahydrofolate dehydrogenase (NADP+) / methenyltetrahydrofolate cyclohydrolase: Pnuc_0731.
- 5,10-Methenyltetrahydrofolate => 5,10-Methylenetetrahydrofolate. 5,10-Methylenetetrahydrofolate + NADP+ <=> 5,10-Methenyltetrahydrofolate + NADPH (R01220, EC 1.5.1.5). Catalysed by methylenetetrahydrofolate dehydrogenase (NADP+) / methenyltetrahydrofolate cyclohydrolase: Pnuc_0731.
- 5,10-Methylenetetrahydrofolate => 5-Methyltetrahydrofolate. 5-Methyltetrahydrofolate + NAD+ <=> 5,10-Methylenetetrahydrofolate + NADH + H+ (R07168, EC 1.5.1.54). Catalysed by methylenetetrahydrofolate reductase (NADH): Pnuc_2001.
- Acetate => Acetyl-CoA. ATP + Acetate + CoA <=> AMP + Diphosphate + Acetyl-CoA (R00235, EC 6.2.1.1). Catalysed by acetyl-CoA synthetase: Pnuc_1138.

Name of this pathway: Carbon fixation pathways in prokaryotes - Polynucleobacter asymbioticus
KEGG pathway pnu00720
Class: Metabolism > Energy metabolism
